Purine catabolism in Pseudomonas fluorescens Pf 5
Subsystem of AGORA2 Pseudomonas fluorescens Pf 5, a genome-scale metabolic model of Pseudomonas fluorescens Pf 5, version 2.01. It holds 13 reactions and 14 genes.
Reactions are grouped by the subsystem they have in other AGORA2 strains.

- 5-amino-1-(5-phospho-D-ribosyl)imidazole-4-carboxylate + H+ -> 5-amino-1-(5-phospho-D-ribosyl)imidazole + CO2 in the cytoplasm. 5aizc decarboxylase (EC 4.1.1.21), encoded by (PFL_RS31050 and PFL_RS31045) or PFL_RS31045 or PFL_RS31050.
- Adenosine + H2O + H+ -> Inosine + Ammonium in the cytoplasm. Adenosine Deaminase (EC 3.5.4.4), encoded by PFL_RS03645.
- Inosine + phosphate <-> Hypoxanthine + alpha-D-Ribose 1-phosphate in the cytoplasm. Purine-Nucleoside Phosphorylase (Inosine) (EC 2.4.2.1, 2.4.2.15), encoded by PFL_RS29970.
- Deoxyinosine + phosphate <-> 2-Deoxy-D-ribose 1-phosphate + Hypoxanthine in the cytoplasm. Purine-Nucleoside Phosphorylase (Deoxyinosine) (EC 2.4.2.1, 2.4.2.4), encoded by PFL_RS29970.
- 2-deoxyadenosine + phosphate <-> 2-Deoxy-D-ribose 1-phosphate + Adenine in the cytoplasm. Purine-Nucleoside Phosphorylase (Deoxyadenosine) (EC 2.4.2.1), encoded by PFL_RS29970.
- Deoxyguanosine + phosphate <-> 2-Deoxy-D-ribose 1-phosphate + Guanine in the cytoplasm. Purine-Nucleoside Phosphorylase (Deoxyguanosine) (EC 2.4.2.1, 2.4.2.4), encoded by PFL_RS29970.
- Guanine + H2O + H+ -> Ammonium + Xanthine in the cytoplasm. Guanine Deaminase (EC 3.5.4.3), encoded by PFL_RS03670 or PFL_RS09510.
- 5-Phospho-alpha-D-ribose 1-diphosphate + Xanthine -> Diphosphate + Xanthosine 5-phosphate in the cytoplasm. xanthine phosphoribosyltransferase (EC 2.4.2.22, 2.4.2.8), encoded by PFL_RS26100 or PFL_RS30580.
- H2O + NAD+ + Xanthine -> H+ + NADH + Urate in the cytoplasm. Xanthine:NAD+ Oxidoreductase (EC 1.17.1.4), encoded by PFL_RS09525 and PFL_RS09525 and PFL_RS09520.
- Guanosine + phosphate <-> Guanine + alpha-D-Ribose 1-phosphate in the cytoplasm. Purine-Nucleoside Phosphorylase (Guanosine) (EC 2.4.2.1, 2.4.2.15), encoded by PFL_RS29970.
- Adenosine + H2O -> Adenine + D-ribose in the cytoplasm. adenosine hydrolase (EC 3.2.2.8), encoded by PFL_RS10615.
- allantoate + H2O <-> (-)-Ureidoglycolate + Urea in the cytoplasm. Allantoate amidinohydrolase (EC 3.5.3.4), encoded by PFL_RS22170.
- H2O + IMP -> Inosine + phosphate in the cytoplasm. 5-Nucleotidase (IMP) (EC 3.1.3.5, 3.1.3.99), encoded by PFL_RS21670 or PFL_RS05050.

Genes: PFL_RS31050, PFL_RS31045, PFL_RS03645, PFL_RS10615, PFL_RS22170, PFL_RS03670, PFL_RS09510, PFL_RS21670, PFL_RS05050, PFL_RS29970, PFL_RS26100, PFL_RS30580, PFL_RS09525, PFL_RS09520